Organism: Pan paniscus
Source: Rat Genome Database Pathway Ontology annotations
Evidence codes: ISO sequence orthology

Genes annotated directly: ISO from SMPDB (14):
ACAT1, GCDH, ACADS, CPT2, CPT1A, ACADVL, HADHB, ACADSB, ACADL, ACSL1, ACADM, ACAA2, HADHA, ECHS1

Pathway: short-chain acyl-CoA dehydrogenase deficiency pathway
An autosomal recessive metabolic disease due to alteration in the fatty acid beta oxidation pathway.
Identifier: PW:0001667
Synonyms: ACADS deficiency pathway; SCADH deficiency pathway
Parent terms: is a inborn error of lipid metabolism pathway
